7,8-dihydroneopterin triphosphate biosynthesis in Eragrostis curvula

Class: Cofactor biosynthesis. Proteins placed by automatic annotation (unreviewed entries).

Sub-pathway: 7,8-dihydroneopterin triphosphate from GTP
Step 1 of 1: GTP cyclohydrolase I (EC 3.5.4.16). Genes: EJB05_40014 (A0A5J9TYI7)
  GTP + H2O = 7,8-dihydroneopterin 3'-triphosphate + formate + H(+) [RHEA:17473]
